Fatty Acid Degradation in unclassified Blautia (metagenomic species pangenome msp_0558)
Subsystem of Gut microbiome atlas model msp_0558, a genome-scale metabolic model of unclassified Blautia (metagenomic species pangenome msp_0558). It holds 10 reactions.
The model file names no subsystems; reactions are grouped by the subsystem or pathway that their identifiers have in BiGG, VMH, KEGG or MetaCyc, so a group may be only a fragment of its pathway.

- FADH2 + (2E)-Hexadecenoyl-CoA => FAD + Palmitoyl-CoA in the cytosol. Palmitoyl-CoA:oxygen 2-oxidoreductase (EC 1.3.3.6, 1.3.99.3, 1.3.99.13, 1.3.99.-), no gene assigned.
- (S)-3-Hydroxybutyryl-CoA <=> H2O + Crotonyl-CoA in the cytosol. (S)-3-Hydroxybutanoyl-CoA hydro-lyase (EC 4.2.1.17), no gene assigned.
- Crotonyl-CoA + FADH2 => FAD + Butyryl-CoA in the cytosol. Butanoyl-CoA:oxygen 2-oxidoreductase (EC 1.3.3.6, 1.3.99.2, 1.3.99.3, 1.3.99.-), no gene assigned.
- FADH2 + (2E)-Octenoyl-CoA => FAD + Octanoyl-CoA in the cytosol. Octanoyl-CoA:oxygen 2-oxidoreductase (EC 1.3.3.6, 1.3.99.3, 1.3.99.13, 1.3.99.-), no gene assigned.
- FADH2 + (2E)-Dodecenoyl-CoA => FAD + Lauroyl-CoA in the cytosol. Lauroyl-CoA:(acceptor) 2,3-oxidoreductase (EC 1.3.3.6, 1.3.99.3, 1.3.99.13, 1.3.99.-), no gene assigned.
- FADH2 + (2E)-Tetradecenoyl-CoA => FAD + Myristoyl-CoA in the cytosol. Tetradecanoyl-CoA:(acceptor) 2,3-oxidoreductase (EC 1.3.3.6, 1.3.99.3, 1.3.99.13, 1.3.99.-), no gene assigned.
- FADH2 + (2E)-Hexenoyl-CoA => FAD + Hexanoyl-CoA in the cytosol. Hexanoyl-CoA:(acceptor) 2,3-oxidoreductase (EC 1.3.3.6, 1.3.99.2, 1.3.99.3, 1.3.99.13, 1.3.99.-), no gene assigned.
- FADH2 + (2E)-Decenoyl-CoA => FAD + Decanoyl-CoA in the cytosol. Decanoyl-CoA:(acceptor) 2,3-oxidoreductase (EC 1.3.3.6, 1.3.99.3, 1.3.99.13, 1.3.99.-), no gene assigned.
- NADH + H+ + RCHO => NAD + 1-Alcohol in the cytosol. primary_alcohol:NAD+ oxidoreductase (EC 1.1.1.1, 1.1.1.71), no gene assigned.
- NAD + Reduced rubredoxin <=> NADH + H+ + Oxidized rubredoxin in the cytosol. Rubredoxin:NAD+ oxidoreductase (EC 1.18.1.1, 1.18.1.4), no gene assigned.